UMP biosynthesis via de novo pathway in Brevundimonas intermedia

Class: Pyrimidine metabolism. Proteins placed by automatic annotation (unreviewed entries).

Sub-pathway: (S)-dihydroorotate from bicarbonate
Step 1 of 3: carbamoyl-phosphate synthase (glutamine-hydrolyzing) (EC 6.3.5.5); glutaminase (EC 3.5.1.2). Genes: carA (EGY25_09685, A0A4Y9RY78)
  hydrogencarbonate + L-glutamine + 2 ATP + H2O = carbamoyl phosphate + L-glutamate + 2 ADP + phosphate + 2 H(+) [RHEA:18633]
  L-glutamine + H2O = L-glutamate + NH4(+) [RHEA:15889]
Step 1 of 3: carbamoyl-phosphate synthase (glutamine-hydrolyzing) (EC 6.3.5.5); carbamoyl-phosphate synthase (ammonia) (EC 6.3.4.16). Genes: carB (EGY25_10385, A0A4Y9RXC2)
  hydrogencarbonate + L-glutamine + 2 ATP + H2O = carbamoyl phosphate + L-glutamate + 2 ADP + phosphate + 2 H(+) [RHEA:18633]
  hydrogencarbonate + NH4(+) + 2 ATP = carbamoyl phosphate + 2 ADP + phosphate + 2 H(+) [RHEA:18029]
Step 2 of 3: aspartate carbamoyltransferase (EC 2.1.3.2). Genes: pyrB (EGY25_13140, A0A4Y9RUF2)
  carbamoyl phosphate + L-aspartate = N-carbamoyl-L-aspartate + phosphate + H(+) [RHEA:20013]

Sub-pathway: orotate from (S)-dihydroorotate (quinone route)
Step 1 of 1: dihydroorotate dehydrogenase (quinone) (EC 1.3.5.2). Genes: pyrD (EGY25_02830, A0A4Y9RYB6)
  (S)-dihydroorotate + a quinone = orotate + a quinol [RHEA:30187]

Sub-pathway: UMP from orotate
Step 1 of 2: orotate phosphoribosyltransferase (EC 2.4.2.10). Genes: pyrE (EGY25_16115, A0A4Y9RV59)
  orotidine 5'-phosphate + diphosphate = orotate + 5-phospho-alpha-D-ribose 1-diphosphate [RHEA:10380]
Step 2 of 2: orotidine-5'-phosphate decarboxylase (EC 4.1.1.23). Genes: pyrF (EGY25_08015, A0A4Y9RUT5)
  orotidine 5'-phosphate + H(+) = UMP + CO2 [RHEA:11596]
